Organism: Macaca mulatta

Ligands in cell-cell communication lists:
HAVCR1: listed by ConnectomeDB2025; inferred from the human pair; PMID 20566714

Receptor: CD300LB